Organism: Sulfitobacter mediterraneus. Proteins placed by automatic annotation (unreviewed entries).

Sub-pathway: AMP from ADP
Step 1 of 1: adenylate kinase (EC 2.7.4.3). Genes: adk (PM02_18000, A0A061SJ31), adk (PM02_16275, A0A061SRR5)
  AMP + ATP = 2 ADP [RHEA:12973]

Sub-pathway: AMP from adenine
Step 1 of 1: adenine phosphoribosyltransferase (EC 2.4.2.7). Genes: apt (PM02_15615, A0A061SSI9)
  AMP + diphosphate = 5-phospho-alpha-D-ribose 1-diphosphate + adenine [RHEA:16609]

Pathway: AMP biosynthesis via salvage pathway (purine metabolism) in Sulfitobacter mediterraneus.
